EMBL GEMs Verminephrobacter aporrectodeae subsp tuberculatae At4: Exchange and demand reactions
Organism: Verminephrobacter aporrectodeae subsp tuberculatae At4
141 reactions.

Boundary reactions, extracellular space, both ways: D-Glucose; H2O; 1,4-alpha-D-glucan; 2-Dehydro-D-gluconate; H+; 2-Phosphoglycolate; L-Leucine; L-alanine-D-glutamate-meso-2,6-diaminoheptanedioate; 4-Aminobenzoate; L-Alanine; Chloride; L-alanine-D-glutamate-meso-2,6-diaminoheptanedioate-D-alanine; 5-Methylthio-D-ribose; L-Arabinose; Acetaldehyde; Acetate; Phosphate; Ammonium; Agmatine; 2-Oxoglutarate; L-Malate; D-Alanyl-D-alanine; D-Alanine; L-Glutamine; L-Threonine; L-Arginine; D-Allose; Maltose; N-Acetyl-D-glucosamine(anhydrous)N-Acetylmuramic acid; D Arabinose; Fe3+; L-Lysine; Ornithine; L-Aspartate; Potassium; L-Proline; Cellobiose; Methanol; Butanesulfonate; Butyrate (n-C4:0); Benzoate; Calcium; Choline sulfate; Citrate; Magnesium; Mn2+; Co2+; Zinc; Succinate; Formate; Cold adapted KDO(2)-lipid (A); Oxalate; CO2; Coenzyme A; L-Carnitine; Crotonobetaine; Cu2+; Cyanate; O2; L-Glutamate; Diacetyl; Decanoate (n-C10:0); Deoxyribose; Phosphoethanolamine KDO(2)-lipid (A); D-Galacturonate; Ethanolamine; Ethanesulfonate; Ethanol; H2; Fe2+; Enterochelin; D-Fructose; Fumarate; L-Galactonate; D-Galactonate; D Galactarate; D-Galactarate; Galactitol; Reduced glutathione; D-Glucarate; D-Glucuronate; Beta-1,3/1,4-glucan (Barley, n=6, Glc beta1->3,4 Glc); Beta-1,3/1,4-glucan (Barley, n=4, Glc beta1->3,4 Glc); Glycerol 3-phosphate; Glycine betaine; Glycerol; Guanine; Hydrogen sulfide; 4-Hydroxyphenylacetate; Hypoxanthine; Hexanoate (n-C6:0); Taurine; Isobutyrate; Indole 3 acetaldehyde; L-Idonate; L-Isoleucine; Indole; Myo-Inositol; Isethionic acid; KDO(2)-lipid IV(A); Alpha L Arabinan; L-Lactate; Laminaribiose; D-Malate; Maltoheptaose; Molybdate; Methanesulfonate; Nitrite; Nitrate; Oxaloacetate; Undecaprenyl diphosphate galactose-rhamnose-mannose-abequose-acetyl; Octanoate (n-C8:0); Orotate; (R)-Pantothenate; Propionate (n-C3:0); 1-Propanol; L-Prolinylglycine; Putrescine; Pyruvate; Sulfate; L-Valine; D-Ribose; Salmochelin-S4; D-Sorbitol; Shikimate; Sulfite; Sulfur; Toluene; Trehalose; Thiosulfate; Undecaprenyl phosphate; Xanthosine; Xylan (4 backbone units, 1 glcur side chain); Xylotriose; D-Xylose; Xylobiose.

Boundary reactions, cytosol, leaves the system: 4-Hydroxy-benzyl alcohol; 5'-deoxyribose; Heme O; Lipoate (protein bound); Molybdopterin guanine dinucleotide.